Organism: Sebaldella termitidis ATCC 33386. Proteins placed by automatic annotation (unreviewed entries).

Sub-pathway: 5-aminolevulinate from L-glutamyl-tRNA(Glu)
Step 1 of 2: glutamyl-tRNA reductase (EC 1.2.1.70). Genes: hemA (Sterm_1021, D1AFK4)
  (S)-4-amino-5-oxopentanoate + tRNA(Glu) + NADP(+) = L-glutamyl-tRNA(Glu) + NADPH + H(+) [RHEA:12344]
Step 2 of 2: glutamate-1-semialdehyde 2,1-aminomutase (EC 5.4.3.8). Genes: hemL (Sterm_1024, D1AFK7)
  (S)-4-amino-5-oxopentanoate = 5-aminolevulinate [RHEA:14265]

Sub-pathway: coproporphyrinogen-III from 5-aminolevulinate
Step 1 of 4: porphobilinogen synthase (EC 4.2.1.24). Genes: Sterm_1027 (D1AFL0)
  2 5-aminolevulinate = porphobilinogen + 2 H2O + H(+) [RHEA:24064]
Step 2 of 4: hydroxymethylbilane synthase (EC 2.5.1.61). Genes: hemC (Sterm_1022, D1AFK5)
  4 porphobilinogen + H2O = hydroxymethylbilane + 4 NH4(+) [RHEA:13185]

Pathway: protoporphyrin-IX biosynthesis (porphyrin-containing compound metabolism) in Sebaldella termitidis ATCC 33386.
